Organism: Zea mays
Source: MapMan bin assignment (MapMan store resource 537)

Genes assigned to this bin (1):
- LOC100192506 (Zinc transporter SLC39A7)

MapMan bin: Solute transport > carrier-mediated transport > ZIP family > metal cation transporter (IAR)
Identifier: 24.2.11.3
Parent bin: Solute transport > carrier-mediated transport > ZIP family
